A KEGG organism pathway
Organism: Edwardsiella hoshinae (Prokaryotes > Bacteria > Enterobacteria > Edwardsiella)
Derived from the reference map by orthology, which does not show that the pathway is active here.
Only part of this genome's gene assignments is listed here.

## Reactions
L-Tyrosine <=> 3-(4-Hydroxyphenyl)pyruvate. L-Tyrosine + 2-Oxoglutarate <=> 3-(4-Hydroxyphenyl)pyruvate + L-Glutamate (R00734, EC 2.6.1.1, 2.6.1.57, 2.6.1.9). Catalysed by aspartate aminotransferase: A9798_10520; histidinol-phosphate aminotransferase: A9798_05760, A9798_14460; aromatic-amino-acid transaminase: A9798_01530.
Prephenate => 3-(4-Hydroxyphenyl)pyruvate. Prephenate + NAD+ <=> 3-(4-Hydroxyphenyl)pyruvate + CO2 + NADH + H+ (R01728, EC 1.3.1.12). Catalysed by chorismate mutase / prephenate dehydrogenase: tyrA (A9798_03035).

This pathway is Novobiocin biosynthesis - Edwardsiella hoshinae.
KEGG pathway eho00401
Class: Metabolism > Biosynthesis of other secondary metabolites
